A KEGG organism pathway
Organism: Yersinia ruckeri YRB (Prokaryotes > Bacteria > Enterobacteria > Yersinia)
Projected from a reference pathway through KEGG orthologs, so not all of it need apply to this organism.

[Reaction sequence 1]
1. Acetyl-CoA + Oxaloacetate <=> Citrate. Citrate + CoA <=> Acetyl-CoA + H2O + Oxaloacetate (R00351, EC 2.3.3.1). Catalysed by citrate synthase: gltA (BD65_3026).
2. Citrate <=> cis-Aconitate. Citrate <=> cis-Aconitate + H2O (R01325, EC 4.2.1.3). Catalysed by aconitate hydratase: acnA (BD65_298); aconitate hydratase 2 / 2-methylisocitrate dehydratase: acnB (BD65_2584).
3. cis-Aconitate <=> Isocitrate. Isocitrate <=> cis-Aconitate + H2O (R01900, EC 4.2.1.3). Catalysed by aconitate hydratase: acnA; aconitate hydratase 2 / 2-methylisocitrate dehydratase: acnB.
4. Isocitrate => Glyoxylate. Isocitrate <=> Succinate + Glyoxylate (R00479, EC 4.1.3.1). Catalysed by isocitrate/methylisocitrate lyase: aceA (BD65_1623).
5. Acetyl-CoA + Glyoxylate <=> (S)-Malate. (S)-Malate + CoA <=> Acetyl-CoA + H2O + Glyoxylate (R00472, EC 2.3.3.9). Catalysed by malate synthase: aceB (BD65_1624).
6. (S)-Malate <=> Oxaloacetate. (S)-Malate + NAD+ <=> Oxaloacetate + NADH + H+ (R00342, EC 1.1.1.37). Catalysed by malate dehydrogenase: mdh (BD65_2332).

[Further reactions]
  2-Phosphoglycolate => Glycolate. 2-Phosphoglycolate + H2O <=> Glycolate + Orthophosphate (R01334, EC 3.1.3.18). Catalysed by phosphoglycolate phosphatase: gph (BD65_2162).
  Hydrogen peroxide => Oxygen. 2 Hydrogen peroxide <=> Oxygen + 2 H2O (R00009, EC 1.11.1.6). Catalysed by catalase: BD65_1680, katA (BD65_826).
  Glycine => L-Serine. 5,10-Methylenetetrahydrofolate + Glycine + H2O <=> Tetrahydrofolate + L-Serine (R00945, EC 2.1.2.1). Catalysed by glycine hydroxymethyltransferase: BD65_1056.
  Hydroxypyruvate => D-Glycerate. D-Glycerate + NAD+ <=> Hydroxypyruvate + NADH + H+ (R01388, EC 1.1.1.81). Catalysed by glyoxylate/hydroxypyruvate reductase: BD65_159.
  Hydroxypyruvate => D-Glycerate. D-Glycerate + NADP+ <=> Hydroxypyruvate + NADPH + H+ (R01392, EC 1.1.1.79, 1.1.1.81). Catalysed by glyoxylate/hydroxypyruvate reductase: BD65_159.
  Glycine => Ammonia. Glycine + Tetrahydrofolate + NAD+ <=> 5,10-Methylenetetrahydrofolate + Ammonia + CO2 + NADH + H+ (R01221, EC 1.4.1.27). Catalysed by glycine cleavage system P protein (glycine dehydrogenase): gcvP (BD65_1275); dihydrolipoyl dehydrogenase: BD65_1813, lpdA (BD65_2582); glycine cleavage system T protein (aminomethyltransferase): gcvT (BD65_1277); glycine cleavage system H protein: gcvH (BD65_1276).
  Formate <=> CO2. Formate + NAD+ <=> H+ + CO2 + NADH (R00519, EC 1.17.1.9). Catalysed by formate dehydrogenase major subunit: BD65_2050, fdnG (BD65_2051); formate dehydrogenase iron-sulfur subunit: fdxH (BD65_2052); formate dehydrogenase subunit gamma: BD65_2053.
  Glycolate <=> Glyoxylate. Glycolate + NADP+ <=> Glyoxylate + NADPH + H+ (R00465, EC 1.1.1.79). Catalysed by glyoxylate/hydroxypyruvate reductase: BD65_159.
  L-Glutamate => L-Glutamine. ATP + L-Glutamate + Ammonia <=> ADP + Orthophosphate + L-Glutamine (R00253, EC 6.3.1.2). Catalysed by glutamine synthetase: glnA (BD65_1950).
  D-Glycerate => 2-Phospho-D-glycerate. D-Glycerate + ATP <=> 2-Phospho-D-glycerate + ADP (R08572, EC 2.7.1.165). Catalysed by glycerate 2-kinase: BD65_1715.
  Acetate => Acetyl-CoA. ATP + Acetate + CoA <=> AMP + Diphosphate + Acetyl-CoA (R00235, EC 6.2.1.1). Catalysed by acetyl-CoA synthetase: acs (BD65_2254).
  4-Hydroxy-2-oxoglutarate <=> Pyruvate + Glyoxylate (R00470, EC 4.1.3.42). Catalysed by 2-dehydro-3-deoxyphosphogluconate aldolase / (4S)-4-hydroxy-2-oxoglutarate aldolase: eda (BD65_193).
  N-Formylderivatives => Formate. N-Formyl-L-glutamate + H2O <=> Formate + L-Glutamate (R00525, EC 3.5.1.68). Catalysed by N-formylglutamate deformylase: hutG (BD65_127).
  N-Formylderivatives => Formate. 10-Formyltetrahydrofolate + H2O <=> Formate + Tetrahydrofolate (R00944, EC 3.5.1.10). Catalysed by formyltetrahydrofolate deformylase: purU (BD65_243).

[Compounds on the reference map, across all species]
Oxygen; CO2; Ammonia; Pyruvate; Acetyl-CoA; L-Glutamate; 2-Oxoglutarate; Hydrogen peroxide; Acetate; Oxaloacetate; Glycine; Succinate; Glyoxylate; Formate; L-Glutamine; L-Serine; Succinyl-CoA; Propanoyl-CoA; Glycerone phosphate; Butanoyl-CoA; (S)-Malate; Citrate; Glycolate; Hydroxypyruvate; 3-Phospho-D-glycerate; Oxalate; D-Glycerate; Glycolaldehyde; Isocitrate; Oxalyl-CoA; Acetoacetyl-CoA; cis-Aconitate; meso-Tartaric acid; 2-Phospho-D-glycerate; (S)-Methylmalonyl-CoA; Formyl-CoA; Crotonoyl-CoA; Pentanoyl-CoA; (R,R)-Tartaric acid; Dihydroxyfumarate; 2-Phosphoglycolate; 4-Hydroxy-2-oxoglutarate; 2-Hydroxy-3-oxopropanoate; D-Ribulose 1,5-bisphosphate; (R)-Methylmalonyl-CoA; Ethylene glycol; Mesaconate; 3-Ethylmalate; 3-Oxalomalate; 3-Propylmalate; Formyl phosphate; 2-Hydroxy-3-oxoadipate; 2-Hydroxy-3-oxosuccinate; trans-2,3-Epoxysuccinate; (R)-3-Hydroxybutanoyl-CoA; L-threo-3-Methylaspartate; L-Malyl-CoA; L-erythro-3-Methylmalyl-CoA; 2-Methylfumaryl-CoA; N-Formylderivatives; (2S)-Ethylmalonyl-CoA; (2S)-Methylsuccinyl-CoA; (2R)-Ethylmalonyl-CoA; D-Ribulose 1-phosphate

Name of this pathway: Glyoxylate and dicarboxylate metabolism - Yersinia ruckeri YRB
KEGG pathway yru00630
Class: Metabolism > Carbohydrate metabolism

[Modules complete in this genome]
  Glyoxylate cycle (M00012)
  Glycine cleavage system (M00621)

[Related pathways]
  Glycolysis / Gluconeogenesis; Citrate cycle (TCA cycle); Pentose phosphate pathway; Ascorbate and aldarate metabolism; Fatty acid degradation; Purine metabolism; Alanine, aspartate and glutamate metabolism; Glycine, serine and threonine metabolism; Pyruvate metabolism; Carbon fixation by Calvin cycle; Vitamin B6 metabolism; Nitrogen metabolism
